Lactococcus lactis subsp. lactis WM1

Carbohydrate-active enzymes of this genome, by CAZy family (locus or protein name [GenBank protein]).
Taxonomy ID: 1360
Lineage: cellular organisms; Bacteria; Bacillati; Bacillota; Bacilli; Lactobacillales; Streptococcaceae; Lactococcus; Lactococcus lactis
Glycoside Hydrolases (GH) in 42 proteins; GlycosylTransferases (GT) in 34 proteins; Carbohydrate Esterases (CE) in 3 proteins; Auxiliary Activitys (AA) in 1 proteins; Carbohydrate-Binding Modules (CBM) in 12 proteins

GH1
  LLWM1_1667 [QRZ27935.1]
  LLWM1_0785 [QRZ27099.1]
  LLWM1_1489 [QRZ27771.1]
  LLWM1_0160 [QRZ26501.1]
  LLWM1_pA61 [QRZ28706.1]
  LLWM1_1457 [QRZ27739.1]
  LLWM1_0439 [QRZ26766.1]
GH2
  LLWM1_2044 [QRZ28306.2]
GH3
  LLWM1_0475 [QRZ26799.1]
GH13
  LLWM1_1492 [QRZ27774.1]
  LLWM1_1674 [QRZ27942.2]
  LLWM1_1677 [QRZ27945.1]
  LLWM1_1145 [QRZ27446.1]
  LLWM1_1675 [QRZ27943.1]
GH18+CBM5
  LLWM1_2013 [QRZ28277.1]
GH18+CBM5+CBM5
  LLWM1_pA41 [QRZ28687.1]
GH20
  LLWM1_1493 [QRZ27775.1]
GH23
  LLWM1_0577 [QRZ26901.1]
GH25
  LLWM1_1110 [QRZ27411.2]
  LLWM1_0207 [QRZ26542.1]
GH25+CBM50+CBM50
  LLWM1_1375 [QRZ27663.1]
  LLWM1_1300 [QRZ27590.1]
GH31
  LLWM1_0689 (fragment) [QRZ27007.1]
GH38
  LLWM1_1497 [QRZ27779.1]
GH43+CBM91
  LLWM1_1504 [QRZ27786.1]
GH65
  LLWM1_1673 [QRZ27941.1]
  LLWM1_0451 [QRZ26776.1]
GH73
  LLWM1_1987 [QRZ28252.1]
  LLWM1_1358 [WJQ56324.1]
GH73+CBM50+CBM50+CBM50
  LLWM1_0515 [QRZ26839.1]
  LLWM1_0258 [QRZ26591.1]
GH77
  LLWM1_0655 [QRZ26976.1]
GH85+CBM32
  LLWM1_1491 [QRZ27773.1]
GH92
  LLWM1_1500 [QRZ27782.1]
GH125
  LLWM1_1498 [QRZ27780.2]
GH170
  LLWM1_0155 [QRZ26497.1]
  LLWM1_1099 [QRZ27400.1]
GHnc
  LLWM1_1381 [QRZ27669.2]
  LLWM1_1916 [QRZ28181.1]
GT2
  LLWM1_0882 [QRZ27189.1]
  LLWM1_0097 [QRZ26439.1]
  LLWM1_0188 [QRZ26528.1]
  LLWM1_1219 [QRZ27515.2]
  LLWM1_pA42 [QRZ28688.1]
  LLWM1_0639 [QRZ26961.1]
  LLWM1_0965 [QRZ27268.1]
  LLWM1_0840 [QRZ27153.1]
  LLWM1_0202 [QRZ26538.1]
  LLWM1_0198 [QRZ26536.1]
  LLWM1_0200 [WJQ56403.1]
  LLWM1_1455 (fragment) [WJQ56334.1]
  LLWM1_02935 (fragment) [WJQ56333.1]
  LLWM1_0201 [WJQ56404.1]
GT2+GT4
  LLWM1_0193 [WJQ56402.1]
GT4
  LLWM1_1453 [QRZ27737.1]
  LLWM1_2242 (fragment) [QRZ28501.2]
  LLWM1_2241 [QRZ28500.1]
  LLWM1_0195 [QRZ26533.1]
  LLWM1_1452 [QRZ27736.1]
  LLWM1_0885 [WJQ56447.1]
  LLWM1_0187 [WJQ56399.1]
GT5
  LLWM1_0658 [QRZ26979.1]
GT28
  LLWM1_1585 (MurG) [WJQ56343.1]
GT35
  LLWM1_0659 [WJQ56425.1]
GT51
  LLWM1_0408 [QRZ26738.1]
  LLWM1_0517 [QRZ26841.2]
  LLWM1_2166 [QRZ28425.1]
GT119
  LLWM1_0849 [QRZ27161.1]
  LLWM1_0628 [QRZ26951.1]
  LLWM1_0859 [QRZ27170.1]
GTnc
  LLWM1_0197 (fragment) [QRZ26535.1]
  LLWM1_0196 [QRZ26534.1]
CE4
  LLWM1_0309 [QRZ26641.1]
  LLWM1_0641 [WJQ56423.1]
CE9
  LLWM1_1290 [QRZ27580.1]
AA10
  LLWM1_2014 [QRZ28278.1]
CBM34+GH13
  LLWM1_0660 [QRZ26980.2]
  LLWM1_1678 [QRZ27946.1]
CBM48+GH13
  LLWM1_0131 [QRZ26473.1]
CBM50
  LLWM1_0879 [QRZ27186.1]